One subsystem of EMBL GEMs Gemmobacter megaterium DSM 26375, a genome-scale metabolic model of Gemmobacter megaterium DSM 26375: 5 reactions and 4 genes.
The model file names no subsystems; reactions are grouped by the subsystem or pathway that their identifiers have in BiGG, VMH, KEGG or MetaCyc, so a group may be only a fragment of its pathway.

- Adenosine 5'-phosphosulfate + Reduced thioredoxin → AMP + 2 H+ + Sulfite + Oxidized thioredoxin in the cytosol. Adenosine 5'-phosphosulfate reductase; (EC 1.8.4.10), encoded by WP_076529084.1.
- 5 H+ + 3 NADPH + Sulfite → 3 H2O + Hydrogen sulfide + 3 NADP+ in the cytosol. Sulfite reductase (NADPH2) (EC 1.8.1.2), encoded by WP_009503878.1 and WP_076527652.1.
- Reduced FMN + O2 + Taurine → Aminoacetaldehyde + FMN + H+ + H2O + Sulfite in the cytosol. FMNH2 dependent monooxygenase, no gene assigned.
- Aminoacetaldehyde + H2O + NAD+ → Glycine + 2 H+ + NADH in the cytosol. Aminoacetaldehyde oxidation, encoded by WP_076530555.1.
- 3 H2O + 3 NADP+ + Methanethiol ⇌ 4 H+ + Methanesulfonate + 3 NADPH in the cytosol. Metanesulfonate reductase  NADPH2 (EC 1.8.2.2), no gene assigned.

Subsystem: Sulfur metabolism